Organism: Allium sativum
Source: MapMan bin assignment (PLAZA 5.0)

Genes assigned to this bin (1):
- Asa7G01413

MapMan bin: Coenzyme metabolism > iron-sulfur cluster assembly machinery > plastidial SUF system > transfer phase > scaffold protein (SUF-A)
Identifier: 7.11.1.2.1
Parent bin: Coenzyme metabolism > iron-sulfur cluster assembly machinery > plastidial SUF system > transfer phase
